Pathway: Oxidative phosphorylation - Gracilibacillus salinarum
KEGG pathway gsm00190
Organism: Gracilibacillus salinarum (Prokaryotes > Bacteria > Bacilli > Gracilibacillus)
Projected from a reference pathway through KEGG orthologs, so not all of it need apply to this organism.
Class: Metabolism > Energy metabolism

Reactions:
- Succinate + Quinone => Fumarate + Hydroquinone. Quinone + Succinate <=> Hydroquinone + Fumarate (R02164, EC 1.3.5.1). Catalysed by succinate dehydrogenase flavoprotein subunit: sdhA (MUN87_04855); succinate dehydrogenase iron-sulfur subunit: sdhB (MUN87_04850); succinate dehydrogenase cytochrome b subunit: MUN87_04860.

Other genes on the map:
- MUN87_04550: NAD(P)/FAD-dependent oxidoreductase [K03885; EC 1.6.5.9]
- MUN87_21495: FAD-dependent oxidoreductase [K03885; EC 1.6.5.9]
- MUN87_00010: NAD(P)/FAD-dependent oxidoreductase [K03885; EC 1.6.5.9]
- MUN87_02885: ubiquinol-cytochrome c reductase iron-sulfur subunit [K03886; EC 7.1.1.8]
- MUN87_02880: cytochrome b6 [K03887; EC 7.1.1.8]
- MUN87_02875: c-type cytochrome [K03888; EC 7.1.1.8]
- cyoE (MUN87_07535): heme o synthase [K02257; EC 2.5.1.141]
- cyoE (MUN87_00690): heme o synthase [K02257; EC 2.5.1.141]
- ctaF (MUN87_00710): cytochrome c oxidase subunit IVB [K02277; EC 7.1.1.9]
- MUN87_00705: cytochrome (ubi)quinol oxidase subunit III [K02276; EC 7.1.1.9]
- ctaD (MUN87_00700): cytochrome c oxidase subunit I [K02274; EC 7.1.1.9]
- coxB (MUN87_05545): cytochrome c oxidase subunit II [K02275; EC 7.1.1.9]
- MUN87_05895: cytochrome C oxidase subunit II [K02275; EC 7.1.1.9]
- coxB (MUN87_00695): cytochrome c oxidase subunit II [K02275; EC 7.1.1.9]
- MUN87_00685: heme A synthase [K02259; EC 1.17.99.9]
- qoxD (MUN87_07145): cytochrome aa3 quinol oxidase subunit IV [K02829; EC 7.1.1.5]
- qoxC (MUN87_07150): cytochrome aa3 quinol oxidase subunit III [K02828; EC 7.1.1.5]
- MUN87_05540: cbb3-type cytochrome c oxidase subunit I [K02827; EC 7.1.1.5]
- qoxB (MUN87_07155): cytochrome aa3 quinol oxidase subunit I [K02827; EC 7.1.1.5]
- qoxA (MUN87_07160): cytochrome aa3 quinol oxidase subunit II [K02826; EC 7.1.1.5]
- MUN87_17725: cytochrome ubiquinol oxidase subunit I [K00425; EC 7.1.1.7]
- MUN87_17730: cytochrome d ubiquinol oxidase subunit II [K00426; EC 7.1.1.7]
- atpA (MUN87_09410): F0F1 ATP synthase subunit alpha [K02111; EC 7.1.2.2, 7.2.2.1]
- atpD (MUN87_09400): F0F1 ATP synthase subunit beta [K02112; EC 7.1.2.2, 7.2.2.1]
- atpG (MUN87_09405): ATP synthase F1 subunit gamma [K02115]
- MUN87_09415: F0F1 ATP synthase subunit delta [K02113]
- MUN87_09395: F0F1 ATP synthase subunit epsilon [K02114]
- atpB (MUN87_09430): F0F1 ATP synthase subunit A [K02108]
- atpF (MUN87_09420): F0F1 ATP synthase subunit B [K02109]
- atpE (MUN87_09425): F0F1 ATP synthase subunit C [K02110]
- MUN87_02235: manganese-dependent inorganic pyrophosphatase [K15986; EC 3.6.1.1]
- ppaX (MUN87_21640): pyrophosphatase PpaX [K06019; EC 3.6.1.1]
- MUN87_18085: RNA degradosome polyphosphate kinase [K00937; EC 2.7.4.1]

Modules complete in this genome:
- Cytochrome bc1 complex respiratory unit (M00151)
- Cytochrome c oxidase, prokaryotes (M00155)
- Cytochrome aa3-600 menaquinol oxidase (M00416)
- F-type ATPase, prokaryotes and chloroplasts (M00157)
